# Lipid metabolism > glycerolipid biosynthesis > phosphatidylcholine > phosphotidyl-base N-methyltransferase

Organism: Davidia involucrata
Source: MapMan bin assignment (PLAZA 5.0)

Genes assigned to this bin (1):
- Dinv21412

Identifier: 5.2.5.2
Parent bin: Lipid metabolism > glycerolipid biosynthesis > phosphatidylcholine
